2853160.3 (emmamglass/ProbioticsAndWomensHealth): Starch and sucrose metabolism
Organism: Streptococcus vulneris
12 reactions and 17 genes.
The model file names no subsystems; reactions are grouped by the subsystem or pathway that their identifiers have in BiGG, VMH, KEGG or MetaCyc, so a group may be only a fragment of its pathway.
The model names genes by KEGG entries, such as axl:AXY_17360. These are probably homologs, not this organism's own genes.

1. 1,4-alpha-D-Glucan:orthophosphate alpha-D-glucosyltransferase (rxn31426_c), EC 2.4.1.1
   Glucose-1-phosphate + Amylose <-> Starch + Phosphate  (cytosol)
   Genes: axl:AXY_17360 or smb:smi_0134 or pfu:PF1108 or let:O77CONTIG1_04657 or sgw:D7D53_03940 or std:SPPN_10720

2. R06088 (rxn28256_c), EC 3.2.1.20, 3.2.1.26, 3.2.1.48
   Sucrose + H2O <-> ALPHA-D-GLUCOSE + FRUCTOSE  (cytosol)
   Genes: std:SPPN_09200 or laci:CW733_16145

3. maltose glucohydrolase (rxn32595_c), EC 3.2.1.20
   Maltose + H2O <-> 2 ALPHA-D-GLUCOSE  (cytosol)
   Genes: laci:CW733_16145

4. Isomaltose 6-alpha-D-glucanohydrolase (rxn15233_c), EC 3.2.1.10
   Brachiose + H2O <-> beta-D-Glucose + ALPHA-D-GLUCOSE  (cytosol)
   Genes: tur:AT726_07565

5. Cellobiose Glucohydrolase (rxn33580_c), EC 3.2.1.21
   CELB + H2O <-> 2 beta-D-Glucose  (cytosol)
   Genes: now:GBF35_11770 or noa:BKM31_32915

6. Hexokinase (rxn38344_c), EC 2.7.1.1, 2.7.1.4
   ATP + FRUCTOSE <-> ADP + H+ + 6-O-phosphonato-beta-D-fructofuranose  (cytosol)
   Genes: snt:SPT_1659

7. UDP glucuronic epimerase (rxn38824_c), EC 5.1.3.6
   UDPglucuronate <-> UDPgalacturonate  (cytosol)
   Genes: deo:CAY53_10930

8. Adenosine Diphosphate Glucose Pyrophosphorylase (rxn19776_c), EC 2.7.7.27
   ATP + Glucose-1-phosphate -> ADPglucose + PPi  (cytosol)
   Genes: sgw:D7D53_03950 or sgw:D7D53_03955

9. D-Glucoside glucohydrolase (rxn06403_c), EC 3.2.1.21
   D-Glucoside + H2O <-> ROH + D-Glucose  (cytosol)
   Genes: now:GBF35_11770 or noa:BKM31_32915

10. R06212 (rxn15604_c), EC 2.7.1.69
   Sucrose + Protein N-pros-phosphohistidine <-> 6-Phosphosucrose + Protein histidine  (cytosol)
   Genes: sgw:D7D53_01095

11. Beta-Fructofuranosidase (rxn30018_c), EC 3.2.1.26
   6-Phosphosucrose + H2O <-> D-glucose-6-phosphate + D-Fructose  (cytosol)
   Genes: std:SPPN_09200

12. Protein-N(pai)-phosphohistidine:sugar N(pai)-phosphotransferase (rxn15449_c), EC 2.7.1.69
   Maltose + Protein N-pros-phosphohistidine <-> maltose-6-phosphate + Protein histidine  (cytosol)
   Genes: sgw:D7D53_02315